Klebsiella variicola PS00262.4
==============================

Carbohydrate-active enzymes of this genome, by CAZy family (locus or protein name [GenBank protein]).
Taxonomy ID: 244366
Lineage: cellular organisms; Bacteria; Pseudomonadati; Pseudomonadota; Gammaproteobacteria; Enterobacterales; Enterobacteriaceae; Klebsiella; Klebsiella pneumoniae complex
Glycoside Hydrolases (GH) in 75 proteins; GlycosylTransferases (GT) in 45 proteins; Polysaccharide Lyases (PL) in 1 proteins; Carbohydrate Esterases (CE) in 5 proteins; Carbohydrate-Binding Modules (CBM) in 14 proteins

GH1
  QQ383_04350 [WVR70473.1]
  QQ383_05210 [WVR70635.1]
  QQ383_03915 (BglA) [WVR70398.1]
  QQ383_05295 [WVR70652.1]
  QQ383_06310 [WVR70831.1]
  QQ383_11430 [WVR71739.1]
  QQ383_18065 [WVR68066.1]
  QQ383_07690 (AscB) [WVR71083.1]
GH2
  QQ383_30610 (LacZ) [WVR73137.1]
  QQ383_13390 [WVR72097.1]
  QQ383_30320 (LacZ) [WVR73090.1]
  QQ383_29020 (LacZ) [WVR72919.1]
GH3
  QQ383_16740 (NagZ) [WVR67824.1]
  QQ383_07730 (BglX) [WVR71091.1]
GH4
  QQ383_15740 [WVR67640.1]
  QQ383_24850 [WVR69286.1]
  QQ383_00415 [WVR69747.1]
  QQ383_12930 [WVR72010.1]
  QQ383_00075 [WVR69687.1]
GH5+CBM35
  QQ383_05205 [WVR70634.1]
GH8
  QQ383_01135 [WVR69877.1]
  QQ383_01175 (BcsZ) [WVR69885.1]
GH13
  QQ383_24135 (TreC) [WVR69157.1]
  QQ383_12100 [WVR71859.1]
  QQ383_00840 [WVR69825.1]
  QQ383_08890 (AmyA) [WVR71298.1]
GH18
  QQ383_15910 [WVR67674.1]
GH19
  QQ383_05700 [WVR70721.1]
GH23
  QQ383_06045 (MltF) [WVR70780.1]
  QQ383_09525 (EmtA) [WVR71407.1]
  QQ383_25155 [WVR69341.1]
  QQ383_23005 (SltY) [WVR68955.1]
  QQ383_20070 [WVR68422.1]
  QQ383_03655 (MltC) [WVR72145.1]
GH23+CBM50+CBM50
  QQ383_21695 (MltD) [WVR68715.1]
GH24
  QQ383_26365 [WVR69545.1]
  QQ383_20190 [WVR72328.1]
GH31
  QQ383_00405 (YicI) [WVR69745.1]
  QQ383_18040 [WVR68062.1]
GH32
  QQ383_19810 [WVR68373.1]
  QQ383_04290 [WVR72154.1]
GH33
  QQ383_13275 [WVR72076.1]
GH36
  QQ383_26580 [WVR69586.1]
GH37
  QQ383_01235 [WVR69897.1]
  QQ383_09545 [WVR71411.1]
GH39
  QQ383_08040 [WVR71147.1]
GH42
  QQ383_24330 [WVR69194.1]
  QQ383_20660 [WVR68524.1]
GH43
  QQ383_22275 [WVR68815.1]
GH43+CBM91
  QQ383_03065 [WVR70244.1]
  QQ383_23785 [WVR69093.1]
GH53
  QQ383_20665 [WVR68525.1]
GH77
  QQ383_01655 (MalQ) [WVR69976.1]
GH78
  QQ383_11820 [WVR71811.1]
GH102
  QQ383_04715 (MltA) [WVR70541.1]
GH103
  QQ383_05375 (MltB) [WVR70668.1]
GH105
  QQ383_09055 [WVR71322.1]
GH108
  QQ383_13710 [WVR67261.1]
  QQ383_15265 [WVR67552.1]
GH186
  QQ383_16945 (MdoG) [WVR67861.1]
  QQ383_11520 [WVR71755.1]
GHnc
  QQ383_00845 [WVR69826.1]
  QQ383_15035 [WVR67511.1]
  QQ383_29380 [WVR72980.1]
  QQ383_08735 [WVR71272.1]
  QQ383_27640 [WVR72663.1]
  QQ383_31510 [WVR73311.1]
  QQ383_16785 (YceG) [WVR67832.1]
GT2
  QQ383_16940 (MdoH) [WVR67860.1]
  QQ383_00715 [WVR72408.1]
  QQ383_24800 (PgaC) [WVR69277.1]
  QQ383_01115 (BcsA) [WVR69873.1]
  QQ383_00650 [WVR69790.1]
  QQ383_01165 (BcsA) [WVR69883.1]
  QQ383_08075 [WVR71154.1]
  QQ383_01350 (ArnC) [WVR69918.1]
  QQ383_00640 [WVR69788.1]
GT4
  QQ383_00655 [WVR69791.1]
  QQ383_08030 [WVR71145.1]
  QQ383_08160 (WbdC) [WVR71171.1]
  QQ383_08070 [WVR71153.1]
  QQ383_08155 [WVR71170.1]
  QQ383_00660 [WVR69792.1]
  QQ383_08065 [WVR71152.1]
GT4+GT4
  QQ383_08150 [WVR71169.1]
GT5
  QQ383_31915 (GlgA) [WVR73202.1]
  QQ383_01600 (GlgA) [WVR69965.1]
GT9
  QQ383_00695 (RfaF) [WVR69799.1]
  QQ383_00665 (RfaQ) [WVR69793.1]
  QQ383_00675 [WVR69795.1]
  QQ383_00690 (RfaC) [WVR69798.1]
  QQ383_16195 [WVR72279.1]
GT19
  QQ383_21850 (LpxB) [WVR68738.1]
GT20
  QQ383_09040 (OtsA) [WVR71319.1]
GT26
  QQ383_25900 (WecG) [WVR69466.1]
GT28
  QQ383_22445 (MurG) [WVR68848.1]
GT30
  QQ383_00645 (WaaA) [WVR69789.1]
GT35
  QQ383_31920 (GlgP) [WVR73203.1]
  QQ383_01605 (GlgP) [WVR69966.1]
  QQ383_01650 (MalP) [WVR69975.1]
GT51
  QQ383_01750 (MrcA) [WVR69995.1]
  QQ383_22005 (MrcB) [WVR68767.1]
  QQ383_02535 (MtgA) [WVR70145.1]
  QQ383_06195 (PbpC) [WVR70809.1]
GT56
  QQ383_25910 [WVR69468.1]
GT73
  QQ383_00685 [WVR69797.1]
GT83
  QQ383_01365 (ArnT) [WVR69921.1]
GT119
  QQ383_22450 (FtsW) [WVR68849.1]
  QQ383_18990 (MrdB) [WVR68220.1]
GT120
  QQ383_25905 (WzyE) [WVR69467.1]
GT121
  QQ383_00680 [WVR69796.1]
GTnc
  QQ383_08050 [WVR71149.1]
  QQ383_08080 [WVR71155.1]
PL22
  QQ383_04260 [WVR70458.1]
CE4
  QQ383_12345 (PuuE) [WVR71903.1]
CE4+GH153
  QQ383_24795 (PgaB) [WVR69276.1]
CE8
  QQ383_18365 [WVR68125.1]
CE9
  QQ383_18830 (NagA) [WVR68198.1]
CE11
  QQ383_22415 (LpxC) [WVR68842.1]
CBM34+GH13
  QQ383_21110 (MalZ) [WVR68610.1]
CBM41+CBM48+GH13
  QQ383_22025 (PulA) [WVR68770.1]
CBM48+GH13
  QQ383_31905 (GlgB) [WVR73200.1]
  QQ383_01585 (GlgB) [WVR69962.1]
  QQ383_01590 (GlgX) [WVR69963.1]
CBM50
  QQ383_05030 (NlpD) [WVR70601.1]
  QQ383_09145 (MepM) [WVR71339.1]
  QQ383_03985 (ActS) [WVR70411.1]
CBM50+GH23
  QQ383_09810 [WVR71456.1]